L-lysine degradation via saccharopine pathway in Callaeas wilsoni

Class: Amino-acid degradation. Proteins placed by automatic annotation (unreviewed entries).

Sub-pathway: glutaryl-CoA from L-lysine
Step 1 of 6: saccharopine dehydrogenase (NAD(+), L-glutamate-forming) (EC 1.5.1.9); saccharopine dehydrogenase (NADP(+), L-lysine-forming) (EC 1.5.1.8). Genes: Aass (CALWIL_R07069, A0A7L4L3Y7)
  L-saccharopine + NAD(+) + H2O = (S)-2-amino-6-oxohexanoate + L-glutamate + NADH + H(+) [RHEA:24520]
  L-saccharopine + NADP(+) + H2O = L-lysine + 2-oxoglutarate + NADPH + H(+) [RHEA:19373]

Not placed at a step:
Other members. Genes: Dlst (CALWIL_R05441, A0A7L4LMV9)
